# Arginine and proline metabolism - Clostridiales bacterium FE2010
KEGG pathway cbaf00330
Organism: Clostridiales bacterium FE2010 (Prokaryotes > Bacteria > Clostridia > unclassified Eubacteriales)
Genes are placed on KEGG's reference pathway by orthology. The organism may not use every step.
Only part of this genome's gene assignments is listed here.
Class: Metabolism > Amino acid metabolism

Proline biosynthesis, glutamate => proline (module M00015, complete in this genome)
(1) L-Glutamate => L-Glutamyl 5-phosphate. ATP + L-Glutamate <=> ADP + L-Glutamyl 5-phosphate (R00239, EC 2.7.2.11). Catalysed by glutamate 5-kinase: JS518_11720.
(2) L-Glutamyl 5-phosphate => L-Glutamate 5-semialdehyde. L-Glutamate 5-semialdehyde + Orthophosphate + NADP+ <=> L-Glutamyl 5-phosphate + NADPH + H+ (R03313, EC 1.2.1.41). Catalysed by glutamate-5-semialdehyde dehydrogenase: JS518_05050.
(3) L-Glutamate 5-semialdehyde <=> (S)-1-Pyrroline-5-carboxylate. L-Glutamate 5-semialdehyde <=> (S)-1-Pyrroline-5-carboxylate + H2O (R03314). Non-enzymatic.
(4) (S)-1-Pyrroline-5-carboxylate <=> L-Proline. L-Proline + NADP+ <=> (S)-1-Pyrroline-5-carboxylate + NADPH + H+ (R01251, EC 1.5.1.2). Catalysed by pyrroline-5-carboxylate reductase: proC (JS518_04800), JS518_07755.

Polyamine biosynthesis, arginine => agmatine => putrescine => spermidine (module M00133, partly present)
(1) L-Arginine => Agmatine. L-Arginine <=> Agmatine + CO2 (R00566, EC 4.1.1.19). Catalysed by arginine decarboxylase: JS518_11505.
(2) Agmatine => Putrescine. Agmatine + H2O <=> Putrescine + Urea (R01157, EC 3.5.3.11). Catalysed by agmatinase: speB (JS518_11495).
(3) New starting compound: S-Adenosyl-L-methionine => S-Adenosylmethioninamine. Reaction R00178.
(4) S-Adenosylmethioninamine + Putrescine => Spermidine. S-Adenosylmethioninamine + Putrescine <=> 5'-Methylthioadenosine + Spermidine (R01920, EC 2.5.1.16). Catalysed by spermidine synthase: speE (JS518_11500).

Further reactions
- (S)-1-Pyrroline-5-carboxylate <=> L-Proline. L-Proline + NAD+ <=> (S)-1-Pyrroline-5-carboxylate + NADH + H+ (R01248, EC 1.5.1.2). Catalysed by pyrroline-5-carboxylate reductase: proC, JS518_07755.
- Putrescine => N-Acetylputrescine. Acetyl-CoA + Putrescine <=> CoA + N-Acetylputrescine (R01154, EC 2.3.1.57). Catalysed by diamine N-acetyltransferase: JS518_07020, JS518_09675.
- Carboxyspermidine => Spermidine. Carboxyspermidine <=> Spermidine + CO2 (R09081, EC 4.1.1.96). Catalysed by carboxynorspermidine decarboxylase: nspC (JS518_11485).
- Agmatine => N1-[(S)-3-amino-3-carboxypropyl]agmatine. N1-[(S)-3-amino-3-carboxypropyl]agmatine + NADP+ + H2O <=> Agmatine + L-Aspartate 4-semialdehyde + NADPH + H+ (R13291, EC 1.5.1.55). Catalysed by carboxyaminopropylagmatine dehydrogenase: JS518_11490.
- N1-[(S)-3-amino-3-carboxypropyl]agmatine => N1-(3-Aminopropyl)agmatine. N1-[(S)-3-amino-3-carboxypropyl]agmatine <=> N1-(3-Aminopropyl)agmatine + CO2 (R13284, EC 4.1.1.127). Catalysed by carboxyaminopropylagmatine decarboxylase: nspC.
- Creatinine <=> Creatine. Creatinine + H2O <=> Creatine (R01884, EC 3.5.2.10). Catalysed by creatinine amidohydrolase: JS518_10970.
- L-1-Pyrroline-3-hydroxy-5-carboxylate => Hydroxyproline. Hydroxyproline + NAD+ <=> L-1-Pyrroline-3-hydroxy-5-carboxylate + NADH + H+ (R03291, EC 1.5.1.2). Catalysed by pyrroline-5-carboxylate reductase: proC, JS518_07755.
- L-1-Pyrroline-3-hydroxy-5-carboxylate => Hydroxyproline. Hydroxyproline + NADP+ <=> L-1-Pyrroline-3-hydroxy-5-carboxylate + NADPH + H+ (R03293, EC 1.5.1.2). Catalysed by pyrroline-5-carboxylate reductase: proC, JS518_07755.
- Carboxynorspermidine => Norspermidine. Carboxynorspermidine <=> Norspermidine + CO2 (R09082, EC 4.1.1.96). Catalysed by carboxynorspermidine decarboxylase: nspC.

Modules complete in this genome
- Proline biosynthesis, glutamate => proline (M00015)
